Organism: Paucilactobacillus oligofermentans DSM 15707 = LMG 22743. Proteins placed by automatic annotation (unreviewed entries).

Sub-pathway: L-glutamate 5-semialdehyde from L-glutamate
Step 1 of 2: glutamate 5-kinase (EC 2.7.2.11). Genes: proB (FC70_GL001060, A0A0R1RF03)
  L-glutamate + ATP = L-glutamyl 5-phosphate + ADP [RHEA:14877]
Step 2 of 2: glutamate-5-semialdehyde dehydrogenase (EC 1.2.1.41). Genes: proA (FC70_GL001059, A0A0R1RF97)
  L-glutamate 5-semialdehyde + phosphate + NADP(+) = L-glutamyl 5-phosphate + NADPH + H(+) [RHEA:19541]

Sub-pathway: L-proline from L-glutamate 5-semialdehyde
Step 1 of 1: pyrroline-5-carboxylate reductase (EC 1.5.1.2). Genes: proC (FC70_GL000230, A0A0R1RL43)
  L-proline + NAD(+) = (S)-1-pyrroline-5-carboxylate + NADH + 2 H(+) [RHEA:14105]
  L-proline + NADP(+) = (S)-1-pyrroline-5-carboxylate + NADPH + 2 H(+) [RHEA:14109]

Pathway: L-proline biosynthesis (amino-acid biosynthesis) in Paucilactobacillus oligofermentans DSM 15707 = LMG 22743.
